# O-Antigen nucleotide sugar biosynthesis - Nitrosopumilus maritimus
KEGG pathway nmr00541
Organism: Nitrosopumilus maritimus (Prokaryotes > Archaea > Nitrososphaerota > Nitrosopumilus)
Genes are placed on KEGG's reference pathway by orthology. The organism may not use every step.
Class: Metabolism > Glycan biosynthesis and metabolism

dTDP-L-Rha biosynthesis, Glc-1P => dTDP-L-Rha (module M00793, partly present):
1. D-Glucose 1-phosphate => dTDP-glucose. dTTP + D-Glucose 1-phosphate <=> Diphosphate + dTDP-glucose (R02328, EC 2.7.7.24). Catalysed by glucose-1-phosphate thymidylyltransferase: Nmar_0124.
2. dTDP-glucose => dTDP-4-oxo-6-deoxy-D-glucose. dTDP-glucose <=> dTDP-4-oxo-6-deoxy-D-glucose + H2O (R06513, EC 4.2.1.46). Catalysed by dTDP-glucose 4,6-dehydratase: Nmar_0125.
3. dTDP-4-oxo-6-deoxy-D-glucose <=> dTDP-4-dehydro-beta-L-rhamnose (R06514, EC 5.1.3.13). Catalysed by dTDP-4-dehydrorhamnose 3,5-epimerase: Nmar_0145.
4. dTDP-4-dehydro-beta-L-rhamnose => dTDP-L-rhamnose. Reaction R02777. No gene is listed for this step.

Further reactions:
  UDP-N-acetyl-alpha-D-glucosamine => UDP-2-acetamido-2,6-dideoxy-beta-L-arabino-hexos-4-ulose. UDP-N-acetyl-alpha-D-glucosamine <=> UDP-2-acetamido-2,6-dideoxy-beta-L-arabino-hexos-4-ulose + H2O (R09697, EC 4.2.1.115). Catalysed by UDP-N-acetylglucosamine 4,6-dehydratase: Nmar_0146.
  GDP-mannose => GDP-4-dehydro-6-deoxy-D-mannose. GDP-mannose <=> GDP-4-dehydro-6-deoxy-D-mannose + H2O (R00888, EC 4.2.1.47). Catalysed by GDPmannose 4,6-dehydratase: Nmar_0150.
  D-Mannose 1-phosphate <=> GDP-mannose. GTP + D-Mannose 1-phosphate <=> Diphosphate + GDP-mannose (R00885, EC 2.7.7.13). Catalysed by mannose-1-phosphate guanylyltransferase: Nmar_0424, Nmar_0541.
